Pathway: Pentose and glucuronate interconversions - Ketogulonicigenium robustum
KEGG pathway kro00040
Organism: Ketogulonicigenium robustum (Prokaryotes > Bacteria > Alphaproteobacteria > Ketogulonicigenium)
Derived from the reference map by orthology, which does not show that the pathway is active here.
Class: Metabolism > Carbohydrate metabolism

[Reactions]
- UDP-glucose <=> UDP-glucuronate. UDP-glucose + H2O + 2 NAD+ <=> UDP-glucuronate + 2 NADH + 2 H+ (R00286, EC 1.1.1.22). Catalysed by UDPglucose 6-dehydrogenase: ugd (BVG79_01517).
- D-Xylulose <=> D-Xylulose 5-phosphate. ATP + D-Xylulose <=> ADP + D-Xylulose 5-phosphate (R01639, EC 2.7.1.17). Catalysed by xylulokinase: glpK (BVG79_00755), xylB (BVG79_01380).
- D-Glucose 1-phosphate => UDP-glucose. UTP + D-Glucose 1-phosphate <=> Diphosphate + UDP-glucose (R00289, EC 2.7.7.9). Catalysed by UTP--glucose-1-phosphate uridylyltransferase: galU (BVG79_02300).
- D-Ribulose 5-phosphate <=> D-Xylulose 5-phosphate (R01529, EC 5.1.3.1). Catalysed by ribulose-phosphate 3-epimerase: rpe (BVG79_02294).
